One subsystem of EMBL GEMs Enterococcus malodoratus ATCC 43197, a genome-scale metabolic model of Enterococcus malodoratus ATCC 43197: 5 reactions and 3 genes.
The model file names no subsystems; reactions are grouped by the subsystem or pathway that their identifiers have in BiGG, VMH, KEGG or MetaCyc, so a group may be only a fragment of its pathway.

1. Hydroxymethylpyrimidine kinase (CTP)
   4-Amino-5-hydroxymethyl-2-methylpyrimidine + CTP => 4-Amino-2-methyl-5-phosphomethylpyrimidine + CDP + H+  (cytosol)
   Genes: WP_010741352.1

2. Hydroxymethylpyrimidine kinase (UTP)
   4-Amino-5-hydroxymethyl-2-methylpyrimidine + UTP => 4-Amino-2-methyl-5-phosphomethylpyrimidine + H+ + UDP  (cytosol)
   Genes: WP_010741352.1

3. Hydroxymethylpyrimidine kinase (GTP)
   4-Amino-5-hydroxymethyl-2-methylpyrimidine + GTP => 4-Amino-2-methyl-5-phosphomethylpyrimidine + GDP + H+  (cytosol)
   Genes: WP_010741352.1

4. 5,10-methylenetetrahydrofolate reductase (FADH2), EC 1.7.99.5
   Flavin adenine dinucleotide reduced + H+ + 5,10-Methylenetetrahydrofolate => 5-Methyltetrahydrofolate + Flavin adenine dinucleotide oxidized  (cytosol)

5. Phosphopantothenate-cysteine ligase, EC 6.3.2.5
   D-4'-Phosphopantothenate + CTP + L-Cysteine => N-((R)-4-Phosphopantothenoyl)-L-cysteine + CDP + H+ + Phosphate  (cytosol)
   Genes: WP_010739766.1 or WP_010739767.1

Subsystem: Vitamins and Cofactor Biosynthesis